Phosphatidylserine biosynthesis in Smithornis capensis

Class: Phospholipid metabolism. Proteins placed by automatic annotation (unreviewed entries).

Member: L-serine-phosphatidylethanolamine phosphatidyltransferase (EC 2.7.8.29). Genes: Ptdss1_1 (SMICAP_R07379, A0A7K8R1H7)
  a 1,2-diacyl-sn-glycero-3-phosphoethanolamine + L-serine = a 1,2-diacyl-sn-glycero-3-phospho-L-serine + ethanolamine [RHEA:27606]
  1-(1Z-octadecenyl)-2-(9Z-octadecenoyl)-sn-glycero-3-phosphoethanolamine + L-serine = 1-(1Z-octadecenyl)-2-(9Z-octadecenoyl)-sn-glycero-3-phospho-L-serine + ethanolamine [RHEA:41600]
  1-octadecanoyl-2-(4Z,7Z,10Z,13Z,16Z,19Z-docosahexaenoyl)-sn-glycero-3-phosphoethanolamine + L-serine = 1-octadecanoyl-2-(4Z,7Z,10Z,13Z,16Z,19Z-docosahexaenoyl)-sn-glycero-3-phosphoserine + ethanolamine [RHEA:41492]
  1-octadecanoyl-2-(5Z,8Z,11Z,14Z)-eicosatetraenoyl-sn-glycero-3-phosphoethanolamine + L-serine = 1-octadecanoyl-2-(5Z,8Z,11Z,14Z)-eicosatetraenoyl-sn-glycero-3-phosphoserine + ethanolamine [RHEA:41500]
  1-(1Z-octadecenyl)-2-(5Z,8Z,11Z,14Z- eicosatetraenoyl)-sn-glycero-3-phosphoethanolamine + L-serine = 1-(1Z-octadecenyl)-2-(5Z,8Z,11Z,14Z-eicosatetraenoyl)-sn-glycero-3-phospho-L-serine + ethanolamine [RHEA:41604]
  1-hexadecanoyl-2-(4Z,7Z,10Z,13Z,16Z,19Z-docosahexaenoyl)-sn-glycero-3-phosphoethanolamine + L-serine = 1-hexadecanoyl-2-(4Z,7Z,10Z,13Z,16Z,19Z-docosahexaenoyl)-sn-glycero-3-phosphoserine + ethanolamine [RHEA:41488]
  1-hexadecanoyl-2-(9Z-octadecenoyl)-sn-glycero-3-phosphoethanolamine + L-serine = 1-hexadecanoyl-2-(9Z-octadecenoyl)-sn-glycero-3-phospho-L-serine + ethanolamine [RHEA:41484]
  1-octadecanoyl-2-(9Z-octadecenoyl)-sn-glycero-3-phosphoethanolamine + L-serine = 1-octadecanoyl-2-(9Z-octadecenoyl)-sn-glycero-3-phospho-L-serine + ethanolamine [RHEA:40795]
  1-(1Z-octadecenyl)-2-(4Z,7Z,10Z,13Z,16Z,19Z-docosahexaenoyl)-sn-glycero-3-phosphoethanolamine + L-serine = 1-(1Z-octadecenyl)-2-(4Z,7Z,10Z,13Z,16Z,19Z-docosahexaenoyl)-sn-glycero-3-phospho-L-serine + ethanolamine [RHEA:41496]
Member: L-serine-phosphatidylethanolamine phosphatidyltransferase (EC 2.7.8.29). Genes: Ptdss1_0 (SMICAP_R13808, A0A7K8QKS3)
  a 1,2-diacyl-sn-glycero-3-phosphoethanolamine + L-serine = a 1,2-diacyl-sn-glycero-3-phospho-L-serine + ethanolamine [RHEA:27606]
  a 1,2-diacyl-sn-glycero-3-phosphocholine + L-serine = a 1,2-diacyl-sn-glycero-3-phospho-L-serine + choline [RHEA:45088]
